Galactose metabolism in Pontimonas salivibrio

Class: Carbohydrate metabolism. Proteins placed by automatic annotation (unreviewed entries).

Member: UDP-glucose 4-epimerase (EC 5.1.3.2). Genes: C3B54_111622 (A0A2L2BSE6)
  UDP-alpha-D-glucose = UDP-alpha-D-galactose [RHEA:22168]
